D-glucarate degradation in Marivivens niveibacter

Class: Carbohydrate acid metabolism. Proteins placed by automatic annotation (unreviewed entries).

Sub-pathway: 2,5-dioxopentanoate from D-glucarate
Step 2 of 2: 5-dehydro-4-deoxyglucarate dehydratase (EC 4.2.1.41). Genes: BVC71_13115 (A0A251WWQ0)
  5-dehydro-4-deoxy-D-glucarate + H(+) = 2,5-dioxopentanoate + CO2 + H2O [RHEA:24608]
